Fatty acid biosynthesis - Aliarcobacter trophiarum
KEGG pathway atp00061
Organism: Aliarcobacter trophiarum (Prokaryotes > Bacteria > Campylobacterota > Aliarcobacter)
Derived from the reference map by orthology, which does not show that the pathway is active here.
Class: Metabolism > Lipid metabolism

Fatty acid biosynthesis, elongation (module M00083, complete in this genome):
1) Acetyl-[acyl-carrier protein] + Malonyl-[acyl-carrier protein] => Acetoacetyl-[acp]. Acetyl-[acyl-carrier protein] + Malonyl-[acyl-carrier protein] <=> Acetoacetyl-[acp] + CO2 + Acyl-carrier protein (R04355, EC 2.3.1.179, 2.3.1.41). Catalysed by 3-oxoacyl-[acyl-carrier-protein] synthase I: ATR_1203; 3-oxoacyl-[acyl-carrier-protein] synthase II: ATR_1218, fabF (ATR_1742).
2) Acetoacetyl-[acp] <=> (3R)-3-Hydroxybutanoyl-[acyl-carrier protein]. (3R)-3-Hydroxybutanoyl-[acyl-carrier protein] + NADP+ <=> Acetoacetyl-[acp] + NADPH + H+ (R04533, EC 1.1.1.100). Catalysed by 3-oxoacyl-[acyl-carrier protein] reductase: ATR_1210, fabG (ATR_1740).
3) (3R)-3-Hydroxybutanoyl-[acyl-carrier protein] <=> But-2-enoyl-[acyl-carrier protein]. (3R)-3-Hydroxybutanoyl-[acyl-carrier protein] <=> But-2-enoyl-[acyl-carrier protein] + H2O (R04428, EC 4.2.1.59). Catalysed by 3-hydroxyacyl-[acyl-carrier-protein] dehydratase: fabZ (ATR_1889).
4) But-2-enoyl-[acyl-carrier protein] <=> Butyryl-[acp]. Butyryl-[acp] + NAD+ <=> But-2-enoyl-[acyl-carrier protein] + NADH + H+ (R04429, EC 1.3.1.9). Catalysed by enoyl-[acyl-carrier protein] reductase I: fabI (ATR_0276). Alternatively: Butyryl-[acp] + NADP+ <=> But-2-enoyl-[acyl-carrier protein] + NADPH + H+ (R04430, EC 1.3.1.10). Catalysed by enoyl-[acyl-carrier protein] reductase I: fabI.
5) Butyryl-[acp] + Malonyl-[acyl-carrier protein] => 3-Oxohexanoyl-[acp]. Butyryl-[acp] + Malonyl-[acyl-carrier protein] <=> 3-Oxohexanoyl-[acp] + CO2 + Acyl-carrier protein (R04952, EC 2.3.1.179, 2.3.1.41). Catalysed by 3-oxoacyl-[acyl-carrier-protein] synthase I: ATR_1203; 3-oxoacyl-[acyl-carrier-protein] synthase II: ATR_1218, fabF.
6) 3-Oxohexanoyl-[acp] <=> (3R)-3-Hydroxyhexanoyl-[acyl-carrier protein]. (3R)-3-Hydroxyhexanoyl-[acyl-carrier protein] + NADP+ <=> 3-Oxohexanoyl-[acp] + NADPH + H+ (R04953, EC 1.1.1.100). Catalysed by 3-oxoacyl-[acyl-carrier protein] reductase: ATR_1210, fabG.
7) (3R)-3-Hydroxyhexanoyl-[acyl-carrier protein] <=> trans-Hex-2-enoyl-[acp]. (3R)-3-Hydroxyhexanoyl-[acyl-carrier protein] <=> trans-Hex-2-enoyl-[acp] + H2O (R04954, EC 4.2.1.59). Catalysed by 3-hydroxyacyl-[acyl-carrier-protein] dehydratase: fabZ.
8) trans-Hex-2-enoyl-[acp] <=> Hexanoyl-[acp]. Hexanoyl-[acp] + NAD+ <=> trans-Hex-2-enoyl-[acp] + NADH + H+ (R04955, EC 1.3.1.9). Catalysed by enoyl-[acyl-carrier protein] reductase I: fabI. Alternatively: Hexanoyl-[acp] + NADP+ <=> trans-Hex-2-enoyl-[acp] + NADPH + H+ (R04956, EC 1.3.1.10). Catalysed by enoyl-[acyl-carrier protein] reductase I: fabI.
9) Hexanoyl-[acp] + Malonyl-[acyl-carrier protein] => 3-Oxooctanoyl-[acp]. Hexanoyl-[acp] + Malonyl-[acyl-carrier protein] <=> 3-Oxooctanoyl-[acp] + CO2 + Acyl-carrier protein (R04957, EC 2.3.1.179, 2.3.1.41). Catalysed by 3-oxoacyl-[acyl-carrier-protein] synthase I: ATR_1203; 3-oxoacyl-[acyl-carrier-protein] synthase II: ATR_1218, fabF.
10) 3-Oxooctanoyl-[acp] <=> (3R)-3-Hydroxyoctanoyl-[acyl-carrier protein]. (3R)-3-Hydroxyoctanoyl-[acyl-carrier protein] + NADP+ <=> 3-Oxooctanoyl-[acp] + NADPH + H+ (R04536, EC 1.1.1.100). Catalysed by 3-oxoacyl-[acyl-carrier protein] reductase: ATR_1210, fabG.
11) (3R)-3-Hydroxyoctanoyl-[acyl-carrier protein] <=> trans-Oct-2-enoyl-[acp]. (3R)-3-Hydroxyoctanoyl-[acyl-carrier protein] <=> trans-Oct-2-enoyl-[acp] + H2O (R04537, EC 4.2.1.59). Catalysed by 3-hydroxyacyl-[acyl-carrier-protein] dehydratase: fabZ.
12) trans-Oct-2-enoyl-[acp] <=> Octanoyl-[acp]. Octanoyl-[acp] + NAD+ <=> trans-Oct-2-enoyl-[acp] + NADH + H+ (R04958, EC 1.3.1.9). Catalysed by enoyl-[acyl-carrier protein] reductase I: fabI. Alternatively: Octanoyl-[acp] + NADP+ <=> trans-Oct-2-enoyl-[acp] + NADPH + H+ (R04959, EC 1.3.1.10). Catalysed by enoyl-[acyl-carrier protein] reductase I: fabI.
13) Octanoyl-[acp] + Malonyl-[acyl-carrier protein] => 3-Oxodecanoyl-[acp]. Octanoyl-[acp] + Malonyl-[acyl-carrier protein] <=> 3-Oxodecanoyl-[acp] + CO2 + Acyl-carrier protein (R04960, EC 2.3.1.179, 2.3.1.41). Catalysed by 3-oxoacyl-[acyl-carrier-protein] synthase I: ATR_1203; 3-oxoacyl-[acyl-carrier-protein] synthase II: ATR_1218, fabF.
14) 3-Oxodecanoyl-[acp] <=> (3R)-3-Hydroxydecanoyl-[acyl-carrier protein]. (3R)-3-Hydroxydecanoyl-[acyl-carrier protein] + NADP+ <=> 3-Oxodecanoyl-[acp] + NADPH (R04534, EC 1.1.1.100). Catalysed by 3-oxoacyl-[acyl-carrier protein] reductase: ATR_1210, fabG.
15) (3R)-3-Hydroxydecanoyl-[acyl-carrier protein] <=> trans-Dec-2-enoyl-[acp]. (3R)-3-Hydroxydecanoyl-[acyl-carrier protein] <=> trans-Dec-2-enoyl-[acp] + H2O (R04535, EC 4.2.1.59). Catalysed by 3-hydroxyacyl-[acyl-carrier-protein] dehydratase: fabZ.
16) trans-Dec-2-enoyl-[acp] <=> Decanoyl-[acp]. Decanoyl-[acp] + NAD+ <=> trans-Dec-2-enoyl-[acp] + NADH + H+ (R04961, EC 1.3.1.9). Catalysed by enoyl-[acyl-carrier protein] reductase I: fabI. Alternatively: Decanoyl-[acp] + NADP+ <=> trans-Dec-2-enoyl-[acp] + NADPH + H+ (R04962, EC 1.3.1.10). Catalysed by enoyl-[acyl-carrier protein] reductase I: fabI.
17) Decanoyl-[acp] + Malonyl-[acyl-carrier protein] => 3-Oxododecanoyl-[acp]. Decanoyl-[acp] + Malonyl-[acyl-carrier protein] <=> 3-Oxododecanoyl-[acp] + CO2 + Acyl-carrier protein (R04963, EC 2.3.1.179, 2.3.1.41). Catalysed by 3-oxoacyl-[acyl-carrier-protein] synthase I: ATR_1203; 3-oxoacyl-[acyl-carrier-protein] synthase II: ATR_1218, fabF.
18) 3-Oxododecanoyl-[acp] <=> (3R)-3-Hydroxydodecanoyl-[acyl-carrier protein]. (3R)-3-Hydroxydodecanoyl-[acyl-carrier protein] + NADP+ <=> 3-Oxododecanoyl-[acp] + NADPH + H+ (R04964, EC 1.1.1.100). Catalysed by 3-oxoacyl-[acyl-carrier protein] reductase: ATR_1210, fabG.
19) (3R)-3-Hydroxydodecanoyl-[acyl-carrier protein] <=> trans-Dodec-2-enoyl-[acp]. (3R)-3-Hydroxydodecanoyl-[acyl-carrier protein] <=> trans-Dodec-2-enoyl-[acp] + H2O (R04965, EC 4.2.1.59). Catalysed by 3-hydroxyacyl-[acyl-carrier-protein] dehydratase: fabZ.
20) trans-Dodec-2-enoyl-[acp] <=> Dodecanoyl-[acyl-carrier protein]. Dodecanoyl-[acyl-carrier protein] + NAD+ <=> trans-Dodec-2-enoyl-[acp] + NADH + H+ (R04724, EC 1.3.1.9). Catalysed by enoyl-[acyl-carrier protein] reductase I: fabI. Alternatively: Dodecanoyl-[acyl-carrier protein] + NADP+ <=> trans-Dodec-2-enoyl-[acp] + NADPH + H+ (R04725, EC 1.3.1.10). Catalysed by enoyl-[acyl-carrier protein] reductase I: fabI.
21) Dodecanoyl-[acyl-carrier protein] + Malonyl-[acyl-carrier protein] => 3-Oxotetradecanoyl-[acp]. Dodecanoyl-[acyl-carrier protein] + Malonyl-[acyl-carrier protein] <=> 3-Oxotetradecanoyl-[acp] + CO2 + Acyl-carrier protein (R04726, EC 2.3.1.179, 2.3.1.41). Catalysed by 3-oxoacyl-[acyl-carrier-protein] synthase I: ATR_1203; 3-oxoacyl-[acyl-carrier-protein] synthase II: ATR_1218, fabF.
22) 3-Oxotetradecanoyl-[acp] <=> (3R)-3-Hydroxytetradecanoyl-[acyl-carrier protein]. (3R)-3-Hydroxytetradecanoyl-[acyl-carrier protein] + NADP+ <=> 3-Oxotetradecanoyl-[acp] + NADPH + H+ (R04566, EC 1.1.1.100). Catalysed by 3-oxoacyl-[acyl-carrier protein] reductase: ATR_1210, fabG.
23) (3R)-3-Hydroxytetradecanoyl-[acyl-carrier protein] <=> trans-Tetradec-2-enoyl-[acp]. (3R)-3-Hydroxytetradecanoyl-[acyl-carrier protein] <=> trans-Tetradec-2-enoyl-[acp] + H2O (R04568, EC 4.2.1.59). Catalysed by 3-hydroxyacyl-[acyl-carrier-protein] dehydratase: fabZ.
24) trans-Tetradec-2-enoyl-[acp] <=> Tetradecanoyl-[acp]. Tetradecanoyl-[acp] + NAD+ <=> trans-Tetradec-2-enoyl-[acp] + NADH + H+ (R04966, EC 1.3.1.9). Catalysed by enoyl-[acyl-carrier protein] reductase I: fabI. Alternatively: Tetradecanoyl-[acp] + NADP+ <=> trans-Tetradec-2-enoyl-[acp] + NADPH + H+ (R04967, EC 1.3.1.10). Catalysed by enoyl-[acyl-carrier protein] reductase I: fabI.
25) Tetradecanoyl-[acp] + Malonyl-[acyl-carrier protein] => 3-Oxohexadecanoyl-[acp]. Tetradecanoyl-[acp] + Malonyl-[acyl-carrier protein] <=> 3-Oxohexadecanoyl-[acp] + CO2 + Acyl-carrier protein (R04968, EC 2.3.1.179, 2.3.1.41). Catalysed by 3-oxoacyl-[acyl-carrier-protein] synthase I: ATR_1203; 3-oxoacyl-[acyl-carrier-protein] synthase II: ATR_1218, fabF.
26) 3-Oxohexadecanoyl-[acp] <=> (3R)-3-Hydroxypalmitoyl-[acyl-carrier protein]. (3R)-3-Hydroxypalmitoyl-[acyl-carrier protein] + NADP+ <=> 3-Oxohexadecanoyl-[acp] + NADPH + H+ (R04543, EC 1.1.1.100). Catalysed by 3-oxoacyl-[acyl-carrier protein] reductase: ATR_1210, fabG.
27) (3R)-3-Hydroxypalmitoyl-[acyl-carrier protein] <=> trans-Hexadec-2-enoyl-[acp]. (3R)-3-Hydroxypalmitoyl-[acyl-carrier protein] <=> trans-Hexadec-2-enoyl-[acp] + H2O (R04544, EC 4.2.1.59). Catalysed by 3-hydroxyacyl-[acyl-carrier-protein] dehydratase: fabZ.
28) trans-Hexadec-2-enoyl-[acp] <=> Hexadecanoyl-[acp]. Hexadecanoyl-[acp] + NAD+ <=> trans-Hexadec-2-enoyl-[acp] + NADH + H+ (R04969, EC 1.3.1.9). Catalysed by enoyl-[acyl-carrier protein] reductase I: fabI. Alternatively: Hexadecanoyl-[acp] + NADP+ <=> trans-Hexadec-2-enoyl-[acp] + NADPH + H+ (R04970, EC 1.3.1.10). Catalysed by enoyl-[acyl-carrier protein] reductase I: fabI.

Fatty acid biosynthesis, initiation (module M00082, complete in this genome):
1) Acetyl-CoA <=> Malonyl-CoA. ATP + Acetyl-CoA + HCO3- <=> ADP + Orthophosphate + Malonyl-CoA (R00742, EC 6.4.1.2). Catalysed by acetyl-CoA carboxylase, biotin carboxylase subunit: accC (ATR_0048); acetyl-CoA carboxylase carboxyl transferase subunit alpha: accA (ATR_1743); acetyl-CoA carboxylase carboxyl transferase subunit beta: accD (ATR_1533); acetyl-CoA carboxylase biotin carboxyl carrier protein: accB (ATR_0049).
2) Malonyl-CoA => Malonyl-[acyl-carrier protein]. Malonyl-CoA + Acyl-carrier protein <=> CoA + Malonyl-[acyl-carrier protein] (R01626, EC 2.3.1.39). Catalysed by [acyl-carrier-protein] S-malonyltransferase: fabD (ATR_0416).
3) From the substrate of step 1: Acetyl-CoA => Acetyl-[acyl-carrier protein]. Reaction R01624. No gene is listed for this step.
4) Acetyl-[acyl-carrier protein] + Malonyl-[acyl-carrier protein] => Acetoacetyl-[acp]. Reaction R04355 (ATR_1203, ATR_1218, fabF), as in step 1 of module M00083.
- Alternative to steps 3-4: Acetyl-CoA + Malonyl-[acyl-carrier protein] => Acetoacetyl-[acp]. Acetyl-CoA + Malonyl-[acyl-carrier protein] <=> Acetoacetyl-[acp] + CoA + CO2 (R10707, EC 2.3.1.180). Catalysed by 3-oxoacyl-[acyl-carrier-protein] synthase III: fabH (ATR_0346), ATR_1196.

Further reactions:
- Acyl-[acyl-carrier protein] + Malonyl-[acyl-carrier protein] => 3-Oxoacyl-[acyl-carrier protein]. Acyl-[acyl-carrier protein] + Malonyl-[acyl-carrier protein] <=> 3-Oxoacyl-[acyl-carrier protein] + CO2 + Acyl-carrier protein (R02768, EC 2.3.1.179, 2.3.1.41). Catalysed by 3-oxoacyl-[acyl-carrier-protein] synthase I: ATR_1203; 3-oxoacyl-[acyl-carrier-protein] synthase II: ATR_1218, fabF.
- 3-Oxoacyl-[acyl-carrier protein] <=> (3R)-3-Hydroxyacyl-[acyl-carrier protein]. (3R)-3-Hydroxyacyl-[acyl-carrier protein] + NADP+ <=> 3-Oxoacyl-[acyl-carrier protein] + NADPH + H+ (R02767, EC 1.1.1.100). Catalysed by 3-oxoacyl-[acyl-carrier protein] reductase: ATR_1210, fabG.
- (3R)-3-Hydroxyacyl-[acyl-carrier protein] <=> trans-2,3-Dehydroacyl-[acyl-carrier protein]. (3R)-3-Hydroxyacyl-[acyl-carrier protein] <=> trans-2,3-Dehydroacyl-[acyl-carrier protein] + H2O (R10208, EC 4.2.1.59). Catalysed by 3-hydroxyacyl-[acyl-carrier-protein] dehydratase: fabZ.
- trans-2,3-Dehydroacyl-[acyl-carrier protein] <=> Acyl-[acyl-carrier protein]. Acyl-[acyl-carrier protein] + NAD+ <=> trans-2,3-Dehydroacyl-[acyl-carrier protein] + NADH + H+ (R01403, EC 1.3.1.9). Catalysed by enoyl-[acyl-carrier protein] reductase I: fabI.
- trans-2,3-Dehydroacyl-[acyl-carrier protein] <=> Acyl-[acyl-carrier protein]. Acyl-[acyl-carrier protein] + NADP+ <=> trans-2,3-Dehydroacyl-[acyl-carrier protein] + NADPH + H+ (R01404, EC 1.3.1.10). Catalysed by enoyl-[acyl-carrier protein] reductase I: fabI.
- Hexadecanoyl-[acp] + Malonyl-[acyl-carrier protein] => 3-Oxostearoyl-[acp]. Hexadecanoyl-[acp] + Malonyl-[acyl-carrier protein] <=> 3-Oxostearoyl-[acp] + Acyl-carrier protein + CO2 (R07762, EC 2.3.1.179, 2.3.1.41). Catalysed by 3-oxoacyl-[acyl-carrier-protein] synthase I: ATR_1203; 3-oxoacyl-[acyl-carrier-protein] synthase II: ATR_1218, fabF.
- 3-Oxostearoyl-[acp] <=> (3R)-3-Hydroxyoctadecanoyl-[acyl-carrier protein]. 3-Oxostearoyl-[acp] + NADPH + H+ <=> (3R)-3-Hydroxyoctadecanoyl-[acyl-carrier protein] + NADP+ (R07763, EC 1.1.1.100). Catalysed by 3-oxoacyl-[acyl-carrier protein] reductase: ATR_1210, fabG.
- (3R)-3-Hydroxyoctadecanoyl-[acyl-carrier protein] <=> (2E)-Octadecenoyl-[acp]. (3R)-3-Hydroxyoctadecanoyl-[acyl-carrier protein] <=> (2E)-Octadecenoyl-[acp] + H2O (R07764, EC 2.3.1.-, 4.2.1.-). Catalysed by 3-hydroxyacyl-[acyl-carrier-protein] dehydratase: fabZ.
- (2E)-Octadecenoyl-[acp] <=> Octadecanoyl-[acyl-carrier protein]. (2E)-Octadecenoyl-[acp] + NADH + H+ <=> Octadecanoyl-[acyl-carrier protein] + NAD+ (R07765, EC 1.3.1.9). Catalysed by enoyl-[acyl-carrier protein] reductase I: fabI.

Other genes on the map:
- acpP1 (ATR_1205): acyl carrier protein [K02078]
- acpP2 (ATR_1217): acyl carrier protein [K02078]
- acpP3 (ATR_1741): acyl carrier protein [K02078]

Modules complete in this genome:
- Fatty acid biosynthesis, initiation (M00082)
- Fatty acid biosynthesis, elongation (M00083)
